One subsystem of AGORA2 Clostridium citroniae WAL 17108, a genome-scale metabolic model of Clostridium citroniae WAL 17108, version 2.01: 15 reactions and 16 genes.

reaction | equation | compartment | EC | gene rule | PMID
L-aspartate oxidase | L-aspartate + NAD+ => 2 H+ + Iminoaspartate + NADH | cytosol | 1.4.3.16 | g.27477.CDS.78 | -
L-aspartate:nad[c]P+ oxidoreductase (deaminating) | L-aspartate + NADP+ => 2 H+ + Iminoaspartate + NADPH | cytosol | 1.4.1.21 | g.27477.CDS.78 | -
NAD Kinase | ATP + NAD+ => ADP + H+ + NADP+ | cytosol | 2.7.1.23 | g.27477.CDS.1519 | -
NAD kinase (dTTP) | dTTP + NAD+ => dTDP + H+ + NADP+ | cytosol | 2.7.1.23 | g.27477.CDS.1519 | -
nicotinamide-nucleotide adenylyltransferase | ATP + H+ + NMN => NAD+ + Diphosphate | cytosol | 2.7.7.1, 2.7.7.18 | g.27477.CDS.3668 | -
NMN phosphatase | ADP + H+ + NMN => ATP + N-Ribosylnicotinamide | cytosol | 3.1.3.2 | g.27477.CDS.5485 | -
Purine-Nucleoside Phosphorylase | phosphate + N-Ribosylnicotinamide <=> H+ + Nicotinamide + alpha-D-Ribose 1-phosphate | cytosol | 2.4.2.-, 2.4.2.1 | (g.27477.CDS.5219 or g.27477.CDS.3256 or g.27477.CDS.4706 or g.27477.CDS.2573) or g.27477.CDS.4449 | -
nicotinamidase | H2O + Nicotinamide => Nicotinate + Ammonium | cytosol | 3.5.1.19 | g.27477.CDS.684 | -
NAPRTase | H+ + Nicotinate + 5-Phospho-alpha-D-ribose 1-diphosphate => Nicotinate D-ribonucleotide + Diphosphate | cytosol | 2.4.2.11 | g.27477.CDS.711 | -
Nicotinate-Nucleotide Adenylyltransferase | ATP + H+ + Nicotinate D-ribonucleotide => Deamino-NAD+ + Diphosphate | cytosol | 2.7.7.1, 2.7.7.18 | 742733.3.3714.peg | -
NAD synthase (nh3) | ATP + Deamino-NAD+ + Ammonium => AMP + H+ + NAD+ + Diphosphate | cytosol | 6.3.1.5, 6.3.5.1 | 742733.3.5643.peg | -
NAD Synthase (Glutamine-Hydrolysing) | ATP + Deamino-NAD+ + L-glutamine + H2O => AMP + L-glutamate + H+ + NAD+ + Diphosphate | cytosol | 6.3.5.1 | g.27477.CDS.5918 | -
Nicotinate-nucleotide dimethylbenzimidazole phosphoribosyltransferase | 5,6-Dimethylbenzimidazole + Nicotinate D-ribonucleotide => N1-(5-Phospho-alpha-D-ribosyl)-5,6-dimethylbenzimidazole + H+ + Nicotinate | cytosol | 2.4.2.21 | g.27477.CDS.3004 | -
nucleotide phosphatase | H+ + Nicotinate + alpha-D-Ribose 1-phosphate <=> Nicotinate D-ribonucleoside + phosphate | cytosol | 2.4.2.1 | g.27477.CDS.5219 or g.27477.CDS.2573 or g.27477.CDS.4706 or g.27477.CDS.3256 | -
Nicotinate D-Ribonucleotide Phosphohydrolase | H2O + Nicotinate D-ribonucleotide => Nicotinate D-ribonucleoside + phosphate | cytosol | 3.1.3.-, 3.1.3.5 | g.27477.CDS.2452 | -

Subsystem: NAD metabolism